Graft-versus-host disease - Suncus etruscus (white-toothed pygmy shrew)
KEGG pathway setr05332
Organism: Suncus etruscus (white-toothed pygmy shrew) (Eukaryotes > Animals > Mammals > Eulipotyphla)
The steps and any description are KEGG's general ones. This genome's genes are matched to them by orthology.
Class: Human Diseases > Immune disease

## Interactions and regulation (reference wiring, genes placed by orthology)
  CD80/CD86 activates CD28.
  125995773 [MHC1] group (125995773 [MHC1], 125995779 [MHC1], 125995781 [MHC1], 125995790 [MHC1], 125995959 [MHC1], 125996242 [MHC1], 125996451 [MHC1], 125996455 [MHC1], 126016397 [MHC1]) has lost its interaction with KLRD1/126022051 [KLRC1]/126022053 [KLRC1].

## Genes
  126001704: mast cell protease 1A-like [K01353; EC 3.4.21.79]
  126001706: LOW QUALITY PROTEIN: cathepsin G-like [K01353; EC 3.4.21.79]
  126001707: granzyme B-like [K01353; EC 3.4.21.79]
  TNF (125996221): tumor necrosis factor [K03156]
  IL1A (126023995): interleukin-1 alpha [K04383]
  IL1B (126024019): interleukin-1 beta [K04519]
  IFNG (126022183): interferon gamma [K04687]
  CD80 (126025777): T-lymphocyte activation antigen CD80 [K05412]
  CD86 (126025761): T-lymphocyte activation antigen CD86 [K05413]
  IL2 (126004457): interleukin-2 [K05429]
  CD28 (126008669): T-cell-specific surface glycoprotein CD28 [K06470]
  KLRD1 (126022055): natural killer cells antigen CD94 [K06516]
  126022051: NKG2-A/NKG2-B type II integral membrane protein-like [K06541]
  126022053: NKG2-A/NKG2-B type II integral membrane protein-like [K06541]
  125995773: H-2 class I histocompatibility antigen, Q10 alpha chain-like [K06751]
  125995779: patr class I histocompatibility antigen, B-2 alpha chain-like [K06751]
  125995781: class I histocompatibility antigen, Gogo-C*0203 alpha chain-like [K06751]
  125995790: HLA class I histocompatibility antigen, alpha chain G-like [K06751]
  125995959: H-2 class I histocompatibility antigen, Q10 alpha chain-like [K06751]
  125996242: class I histocompatibility antigen, Gogo-B*0103 alpha chain-like [K06751]
  125996451: patr class I histocompatibility antigen, A-2 alpha chain-like isoform X1 [K06751]
  125996455: class I histocompatibility antigen, Gogo-B*0103 alpha chain-like [K06751]
  126016397: popy Class I histocompatibility antigen, A-1 alpha chain-like [K06751]
  125995697: DLA class II histocompatibility antigen, DR-1 beta chain-like isoform X1 [K06752]
  125995698: mamu class II histocompatibility antigen, DR alpha chain [K06752]
  125995700: DLA class II histocompatibility antigen, DR-1 beta chain-like [K06752]
  125995701: DLA class II histocompatibility antigen, DR-1 beta chain-like [K06752]
  125995706: HLA class II histocompatibility antigen, DR beta 3 chain-like [K06752]
  125995802: DLA class II histocompatibility antigen, DR-1 beta chain-like [K06752]
  125995804: DLA class II histocompatibility antigen, DR-1 beta chain-like [K06752]
  125995805: LOW QUALITY PROTEIN: H-2 class II histocompatibility antigen, E-S beta chain-like [K06752]
  125995808: LOW QUALITY PROTEIN: boLa class II histocompatibility antigen, DQB*0101 beta chain-like [K06752]
  125995810: HLA class II histocompatibility antigen, DM beta chain [K06752]
  125995811: HLA class II histocompatibility antigen, DM alpha chain [K06752]
  125995812: HLA class II histocompatibility antigen, DP alpha 1 chain-like [K06752]
  125995813: HLA class II histocompatibility antigen, DP beta 1 chain-like [K06752]
  PRF1 (126030878): perforin-1 [K07818]
